MapMan bin: Cell wall organisation > pectin > rhamnogalacturonan I > biosynthesis > rhamnosyltransferase
Species: Vanilla planifolia
Database: MapMan bin assignment (PLAZA 5.0)
Identifier: 21.3.2.1.1
Parent bin: Cell wall organisation > pectin > rhamnogalacturonan I > biosynthesis

Genes assigned to this bin (5):
HPP92_000782, HPP92_015552, HPP92_016842, HPP92_017964, HPP92_026807
